EMBL GEMs Oceanimonas smirnovii ATCC BAA 899: Histidine metabolism
Organism: Oceanimonas smirnovii ATCC BAA 899
15 reactions and 14 genes.
The model file names no subsystems; reactions are grouped by the subsystem or pathway that their identifiers have in BiGG, VMH, KEGG or MetaCyc, so a group may be only a fragment of its pathway.

1. Allantoate amidinohydrolase  reversible (ALLTAHr), EC 3.5.3.4
   Allantoate + H2O ⇌ (-)-Ureidoglycolate + Urea  (cytosol)

2. Phosphoribosylpyrophosphate synthetase (PRPPS), EC 2.7.6.1
   ATP + Alpha-D-Ribose 5-phosphate ⇌ AMP + H+ + 5-Phospho-alpha-D-ribose 1-diphosphate  (cytosol)
   Genes: WP_019934346.1

3. ATP phosphoribosyltransferase (ATPPRT), EC 2.4.2.17
   ATP + 5-Phospho-alpha-D-ribose 1-diphosphate → Diphosphate + 1-(5-Phosphoribosyl)-ATP  (cytosol)
   Genes: WP_019933693.1

4. Phosphoribosyl-ATP pyrophosphatase (PRATPP), EC 3.6.1.31
   H2O + 1-(5-Phosphoribosyl)-ATP → H+ + Diphosphate + 1-(5-Phosphoribosyl)-AMP  (cytosol)
   Genes: WP_019933700.1

5. Phosphoribosyl-AMP cyclohydrolase (PRAMPC), EC 3.5.4.19
   H2O + 1-(5-Phosphoribosyl)-AMP → 1-(5-Phosphoribosyl)-5-[(5-phosphoribosylamino)methylideneamino]imidazole-4-carboxamide  (cytosol)
   Genes: WP_019933700.1

6. 1-(5-phosphoribosyl)-5-[(5-phosphoribosylamino)methylideneamino)imidazole-4-carboxamide isomerase (PRMICI), EC 5.3.1.16
   1-(5-Phosphoribosyl)-5-[(5-phosphoribosylamino)methylideneamino]imidazole-4-carboxamide ⇌ 5-[(5-phospho-1-deoxyribulos-1-ylamino)methylideneamino]-1-(5-phosphoribosyl)imidazole-4-carboxamide  (cytosol)
   Genes: WP_019933698.1 or WP_019935913.1

7. Imidazole-glycerol-3-phosphate synthase (IG3PS), EC 4.1.3.-
   L-Glutamine + 5-[(5-phospho-1-deoxyribulos-1-ylamino)methylideneamino]-1-(5-phosphoribosyl)imidazole-4-carboxamide → 5-Amino-1-(5-Phospho-D-ribosyl)imidazole-4-carboxamide + D-erythro-1-(Imidazol-4-yl)glycerol 3-phosphate + L-Glutamate + H+  (cytosol)
   Genes: WP_019933697.1 and WP_019933699.1

8. Imidazoleglycerol-phosphate dehydratase (IGPDH), EC 4.2.1.19
   D-erythro-1-(Imidazol-4-yl)glycerol 3-phosphate → H2O + 3-(Imidazol-4-yl)-2-oxopropyl phosphate  (cytosol)
   Genes: WP_019933696.1

9. Histidinol-phosphate transaminase (HSTPT), EC 2.6.1.9
   L-Glutamate + 3-(Imidazol-4-yl)-2-oxopropyl phosphate → 2-Oxoglutarate + L-Histidinol phosphate  (cytosol)
   Genes: WP_019933695.1

10. Histidinol-phosphatase (HISTP), EC 3.1.3.15
   H2O + L-Histidinol phosphate → L-Histidinol + Phosphate  (cytosol)
   Genes: WP_019933696.1

11. Histidinol dehydrogenase (HISTD), EC 1.1.1.23
   H2O + L-Histidinol + 2 NAD+ → 3 H+ + L-Histidine + 2 NADH  (cytosol)
   Genes: WP_019933694.1

12. Histidase r (HISDr), EC 4.3.1.3
   L-Histidine → Ammonium + Urocanate  (cytosol)
   Genes: WP_019935254.1

13. Urocanase (URCN), EC 4.2.1.49
   H2O + Urocanate → 4-Imidazolone-5-propanoate  (cytosol)
   Genes: WP_019935253.1

14. Imidazolonepropionase (IZPN), EC 3.5.2.7
   H2O + 4-Imidazolone-5-propanoate → H+ + N-Formimidoyl-L-glutamate  (cytosol)
   Genes: WP_019935252.1

15. Formimidoylglutamase (FGLU), EC 3.5.3.8
   H+ + H2O + N-Formimidoyl-L-glutamate → L-Glutamate + Formamide  (cytosol)
   Genes: WP_019934585.1